MapMan bin: DNA damage response > mismatch repair (MMR) > MLH1-PMS1 heterodimer > component MLH1
Species: Marchantia polymorpha
Database: MapMan bin assignment (MapMan store resource 538)
Identifier: 14.7.2.1
Parent bin: DNA damage response > mismatch repair (MMR) > MLH1-PMS1 heterodimer

Genes assigned to this bin (1):
- mapoly0086s0067
